Non-phosphorylated Entner-Doudoroff pathway in Terriglobus roseus DSM 18391

Genome GCF_000265425.1 (Acidobacteriota); 10 of 11 orthologous groups present.

- Gdh, Glucose 1-dehydrogenase (COG1063; EC 1.1.1.47): TERRO_RS00020 (WP_014783925.1, 343 aa), TERRO_RS02645 (WP_014784453.1, 402 aa), TERRO_RS09190 (WP_014785727.1, 355 aa), TERRO_RS09715 (WP_245536069.1, 361 aa), TERRO_RS11315 (WP_014786131.1, 406 aa), TERRO_RS14380 (WP_014786418.1, 335 aa)
  (1) D-glucose + NADP(+) = D-glucono-1,5-lactone + NADPH + H(+). (2) D-glucose + NAD(+) = D-glucono-1,5-lactone + NADH + H(+)
- Gld, Glucose 1-dehydrogenase (COG2303; EC 1.1.5.9): TERRO_RS08515 (WP_014785600.1, 530 aa), TERRO_RS14280 (WP_014786398.1, 563 aa), TERRO_RS17680 (WP_014787071.1, 520 aa), TERRO_RS20365 (WP_014787606.1, 522 aa)
  a quinone + D-glucose = D-glucono-1,5-lactone + a quinol
- Gnl, Gluconolactonase (COG3386; EC 3.1.1.17): TERRO_RS03020 (WP_014784528.1, 444 aa), TERRO_RS04645 (WP_014784840.1, 347 aa), TERRO_RS08055 (WP_245536253.1, 619 aa), TERRO_RS08710 (WP_217164484.1, 345 aa), TERRO_RS13780 (WP_041593303.1, 296 aa), TERRO_RS19425 (WP_157178453.1, 989 aa), TERRO_RS21795 (WP_014784606.1, 510 aa), TERRO_RS21970 (WP_169315295.1, 740 aa)
  D-glucono-1,5-lactone + H2O = D-gluconate + H(+)
- GntK, Gluconate kinase (COG3265; EC 2.7.1.12): TERRO_RS20660 (WP_014787664.1, 170 aa)
  D-gluconate + ATP = 6-phospho-D-gluconate + ADP + H(+)
- GntF, Gluconate kinase (COG1070; EC 2.7.1.12): TERRO_RS00550 (WP_014784033.1, 472 aa), TERRO_RS13740 (WP_014786297.1, 503 aa)
  D-gluconate + ATP = 6-phospho-D-gluconate + ADP + H(+)
- Gad, Gluconate dehydratase (COG4948; EC 4.2.1.39): TERRO_RS05385 (WP_014784988.1, 390 aa), TERRO_RS07895 (WP_014785477.1, 369 aa), TERRO_RS14370 (WP_014786416.1, 443 aa), TERRO_RS19815 (WP_014787496.1, 440 aa), TERRO_RS20715 (WP_014787675.1, 446 aa), TERRO_RS20810 (WP_014787694.1, 402 aa)
  D-gluconate = 2-dehydro-3-deoxy-D-gluconate + H2O
- CutA, Glyceraldehyde dehydrogenase large chain (COG1529; EC 1.2.99.8): TERRO_RS03975 (WP_014784715.1, 770 aa), TERRO_RS04150 (WP_014784746.1, 772 aa), TERRO_RS09660 (WP_014785814.1, 753 aa), TERRO_RS10710 (WP_014786012.1, 761 aa), TERRO_RS12480 (WP_281047873.1, 504 aa), TERRO_RS23675 (WP_245536083.1, 103 aa)
  D-glyceraldehyde + A + H2O = (R)-glycerate + AH2 + H(+)
- CutB, Glyceraldehyde dehydrogenase medium chain (COG1319; EC 1.2.99.8): TERRO_RS04140 (WP_014784744.1, 287 aa), TERRO_RS09655 (WP_014785813.1, 348 aa), TERRO_RS10705 (WP_014786011.1, 332 aa)
  D-glyceraldehyde + A + H2O = (R)-glycerate + AH2 + H(+)
- CutC, Glyceraldehyde dehydrogenase small chain (COG2080; EC 1.2.99.8): TERRO_RS04145 (WP_014784745.1, 160 aa), TERRO_RS10700 (WP_014786010.1, 219 aa), TERRO_RS11420 (WP_014786151.1, 229 aa)
  D-glyceraldehyde + A + H2O = (R)-glycerate + AH2 + H(+)
- GckA, Glycerate 2-kinase (COG2379; EC 2.7.1.165): TERRO_RS03610 (WP_014784643.1, 440 aa)
  (R)-glycerate + ATP = (2R)-2-phosphoglycerate + ADP + H(+)
Not found in this genome: GarK (COG1929)
